Lipoprotein biosynthesis (signal peptide cleavage) in Amphritea balenae

Class: Protein modification. Proteins placed by automatic annotation (unreviewed entries).

Other members. Genes: lspA (EHS89_17660, A0A3P1SKR9)
